Organism: Canis lupus familiaris

Receptors in cell-cell communication lists:
- CXCR4 (C-X-C chemokine receptor type 4): listed by ConnectomeDB2025; inferred from the human pair; PMID 28360196
- GPR85: listed by ConnectomeDB2025; inferred from the human pair; PMID 30204129

Ligand: CXCL14